Organism: Petrotoga halophila DSM 16923. Proteins placed by automatic annotation (unreviewed entries).

Member: aldose 1-epimerase (EC 5.1.3.3). Genes: AA81_07965 (A0A2S5EGP6)
  alpha-D-glucose = beta-D-glucose [RHEA:10264]

Pathway: hexose metabolism (carbohydrate metabolism) in Petrotoga halophila DSM 16923.
